Organism: Setaria viridis
Source: MapMan bin assignment (PLAZA 5.0)

Genes assigned to this bin (1):
- LOC117839711 (protein COFACTOR ASSEMBLY OF COMPLEX C SUBUNIT B CCB2, chloroplastic)

MapMan bin: Photosynthesis > photophosphorylation > cytochrome b6/f complex > assembly > CCB cytochrome b6 maturation system (system IV) > assembly factor (CCB2)
Identifier: 1.1.2.9.1.2
Parent bin: Photosynthesis > photophosphorylation > cytochrome b6/f complex > assembly > CCB cytochrome b6 maturation system (system IV)
